A KEGG organism pathway
Organism: Cyphomyrmex costatus (Eukaryotes > Animals > Insects > Hymenoptera)
Genes are placed on KEGG's reference pathway by orthology. The organism may not use every step.
Only part of this genome's gene assignments is listed here.

Reaction sequence 1
(1) D-Fructose 6-phosphate => D-Glucosamine 6-phosphate. L-Glutamine + D-Fructose 6-phosphate <=> L-Glutamate + D-Glucosamine 6-phosphate (R00768, EC 2.6.1.16). Catalysed by glutamine---fructose-6-phosphate transaminase (isomerizing): Gfat2 (108783033).
(2) D-Glucosamine 6-phosphate => N-Acetyl-D-glucosamine 6-phosphate. Acetyl-CoA + D-Glucosamine 6-phosphate <=> CoA + N-Acetyl-D-glucosamine 6-phosphate (R02058, EC 2.3.1.4). Catalysed by glucosamine-phosphate N-acetyltransferase: Gnpnat (108783514).
(3) N-Acetyl-D-glucosamine 6-phosphate <=> N-Acetyl-alpha-D-glucosamine 1-phosphate (R08193, EC 5.4.2.3). Catalysed by phosphoacetylglucosamine mutase: nst (108776969).
(4) N-Acetyl-alpha-D-glucosamine 1-phosphate => UDP-N-acetyl-alpha-D-glucosamine. UTP + N-Acetyl-alpha-D-glucosamine 1-phosphate <=> Diphosphate + UDP-N-acetyl-alpha-D-glucosamine (R00416, EC 2.7.7.23). Catalysed by UDP-N-acetylglucosamine/UDP-N-acetylgalactosamine diphosphorylase: mmy (108779905).

Reaction sequence 2 (genes listed for only part of it)
(1) alpha-D-Glucose => alpha-D-Glucose 6-phosphate. Reaction R01786 or R02189.
(2) alpha-D-Glucose 6-phosphate <=> D-Glucose 1-phosphate. D-Glucose 1-phosphate <=> alpha-D-Glucose 6-phosphate (R00959, EC 5.4.2.2). Catalysed by phosphoglucomutase: Pgm1 (108781956); phosphoglucomutase / phosphopentomutase: Pgm2a (108774594).
(3) D-Glucose 1-phosphate <=> UDP-glucose. UTP + D-Glucose 1-phosphate <=> Diphosphate + UDP-glucose (R00289, EC 2.7.7.9). Catalysed by UTP--glucose-1-phosphate uridylyltransferase: UGP (108776238).

Reaction sequence 3 (genes listed for only part of it)
(1) D-Fructose 6-phosphate <=> D-Mannose 6-phosphate. D-Mannose 6-phosphate <=> D-Fructose 6-phosphate (R00772, EC 5.3.1.8). Catalysed by mannose-6-phosphate isomerase: 108775375.
(2) D-Mannose 6-phosphate <=> D-Mannose 1-phosphate (R01818, EC 5.4.2.8). Catalysed by phosphomannomutase: Pmm2 (108781022).
(3) D-Mannose 1-phosphate <=> GDP-mannose. Reaction R00885.

Reaction sequence 4 (genes listed for only part of it)
(1) UDP-glucose => UDP-glucuronate. UDP-glucose + H2O + 2 NAD+ <=> UDP-glucuronate + 2 NADH + 2 H+ (R00286, EC 1.1.1.22). Catalysed by UDPglucose 6-dehydrogenase: sgl (108782064).
(2) UDP-glucuronate => UDP-D-xylose. UDP-glucuronate <=> UDP-D-xylose + CO2 (R01384, EC 4.1.1.35). Catalysed by UDP-glucuronate decarboxylase: Uxs (108772442).
(3) UDP-D-xylose <=> UDP-L-arabinose. Reaction R01473.

Further reactions
N-Acetyl-alpha-D-galactosamine 1-phosphate <=> UDP-N-acetyl-D-galactosamine. UTP + N-Acetyl-alpha-D-galactosamine 1-phosphate <=> Diphosphate + UDP-N-acetyl-D-galactosamine (R10183, EC 2.7.7.83). Catalysed by UDP-N-acetylglucosamine/UDP-N-acetylgalactosamine diphosphorylase: mmy.
N-Acetyl-D-glucosamine => N-Acetyl-D-glucosamine 6-phosphate. ATP + N-Acetyl-D-glucosamine <=> ADP + N-Acetyl-D-glucosamine 6-phosphate (R01201, EC 2.7.1.59). Catalysed by N-acetylglucosamine kinase: Nagk (108778844).
alpha-D-Galactose => alpha-D-Galactose 1-phosphate. ATP + alpha-D-Galactose <=> ADP + alpha-D-Galactose 1-phosphate (R01092, EC 2.7.1.6). Catalysed by galactokinase: 108776105.
Chitin => N-Acetyl-D-glucosamine. Chitin + H2O <=> N-Acetyl-D-glucosamine + Chitin (R01206, EC 3.2.1.14). Catalysed by chitinase: 108775401.
N-Acetyl-D-glucosamine 6-phosphate => D-Glucosamine 6-phosphate. N-Acetyl-D-glucosamine 6-phosphate + H2O <=> D-Glucosamine 6-phosphate + Acetate (R02059, EC 3.5.1.25). Catalysed by N-acetylglucosamine-6-phosphate deacetylase: 108778135.
Chitin => Chitobiose. Chitin + H2O <=> Chitobiose + Chitin (R02334, EC 3.2.1.14). Catalysed by chitinase: 108775401.
Chitobiose => N-Acetyl-D-glucosamine. Chitobiose + H2O <=> 2 N-Acetyl-D-glucosamine (R00022, EC 3.2.1.52). Catalysed by hexosaminidase: Hexo1 (108772519).
alpha-D-Glucose 6-phosphate <=> beta-D-Fructose 6-phosphate (R02740, EC 5.3.1.9). Catalysed by glucose-6-phosphate isomerase: Pgi (108774292).
alpha-D-Glucose 6-phosphate <=> D-Fructose 6-phosphate (R13199, EC 5.3.1.9). Catalysed by glucose-6-phosphate isomerase: Pgi.
N-Acetyl-D-galactosamine => N-Acetyl-alpha-D-galactosamine 1-phosphate. N-Acetyl-D-galactosamine + ATP <=> N-Acetyl-alpha-D-galactosamine 1-phosphate + ADP (R08967, EC 2.7.1.157). Catalysed by N-acetylgalactosamine kinase: Galk (108772814).

The pathway described above: Amino sugar and nucleotide sugar metabolism - Cyphomyrmex costatus
KEGG pathway ccoa00520
Class: Metabolism > Glycan biosynthesis and metabolism

Modules complete in this genome
UDP-Glc biosynthesis, Glc => UDP-Glc (M00549)
UDP-Gal biosynthesis, Gal => UDP-Gal (M00554)
UDP-GlcNAc biosynthesis, eukaryotes, Fru-6P => UDP-GlcNAc (M00892)
UDP-GlcNAc biosynthesis, GlcNAc => UDP-GlcNAc (M01003)
GDP-Man biosynthesis, Man => GDP-Man (M01015)
GDP-Man biosynthesis, Fru-6P => GDP-Man (M01000)
